Organism: Durio zibethinus
Source: MapMan bin assignment (PLAZA 5.0)

Biosynthesis (22):
Duzib106G0949, Duzib133G0098, Duzib133G1384, Duzib138G0180, Duzib138G1854, Duzib150G0106, Duzib150G1041, Duzib151G1138, Duzib168G0095, Duzib168G0608, Duzib168G1653, Duzib177G0013, Duzib177G0593, Duzib177G0831, Duzib177G1171, Duzib187G1017, Duzib205G0519, Duzib211G0513, Duzib248G0973, Duzib264G0841, Duzib268G0511, Duzib268G0975

Perception and signal transduction (82):
Duzib041G0376, Duzib041G0483, Duzib052G0303, Duzib052G0362, Duzib052G1060, Duzib052G1254, Duzib093G1255, Duzib106G0790, Duzib106G1416, Duzib116G0250, Duzib116G0843, Duzib128G0076, Duzib128G1623, Duzib133G0280, Duzib133G0695, Duzib133G0819, Duzib133G1101, Duzib133G1370, Duzib138G0122, Duzib138G0403, Duzib138G0596, Duzib138G1727, Duzib147G0796, Duzib147G1531, Duzib150G0067,
Duzib150G0086, Duzib150G1082, Duzib150G1438, Duzib150G1605, Duzib151G0130, Duzib151G0176, Duzib151G0596, Duzib151G0734, Duzib160G0369, Duzib160G0527, Duzib160G0632, Duzib160G0730, Duzib160G0773, Duzib160G0807, Duzib160G0868, Duzib168G0070, Duzib168G0601, Duzib168G1346, Duzib168G1503, Duzib168G1511, Duzib168G1674, Duzib168G1717, Duzib168G1800, Duzib168G2264, Duzib168G2276,
Duzib170G0975, Duzib177G0119, Duzib177G0133, Duzib177G0346, Duzib177G0398, Duzib177G0727, Duzib177G0742, Duzib177G0971, Duzib187G0052, Duzib187G0144, Duzib187G0250, Duzib187G0358, Duzib187G0598, Duzib187G1383, Duzib192G0325, Duzib192G0610, Duzib211G0197, Duzib211G0421, Duzib211G0492, Duzib212G0168, Duzib212G0673, Duzib212G0836, Duzib212G0892, Duzib235G0082, Duzib235G0219,
Duzib235G0284, Duzib235G0441, Duzib235G0487, Duzib235G0739, Duzib264G0469, Duzib264G0899, Duzib268G1422

Conjugation and degradation (15):
Duzib114G0213, Duzib128G1815, Duzib128G1615, Duzib268G1045, Duzib052G0146, Duzib170G0775, Duzib213G0930, Duzib248G0686, Duzib138G1234, Duzib132G0820, Duzib170G1130, Duzib187G0934, Duzib264G0968, Duzib213G0825, Duzib147G1256

Transport (34):
Duzib041G0347, Duzib052G0970, Duzib068G0266, Duzib084G1080, Duzib093G1378, Duzib106G0543, Duzib106G0713, Duzib106G1294, Duzib106G1479, Duzib114G1001, Duzib128G0014, Duzib128G0255, Duzib128G0915, Duzib128G1142, Duzib132G0480, Duzib133G0169, Duzib138G1112, Duzib147G0145, Duzib147G1559, Duzib150G1187, Duzib151G0320, Duzib151G0522, Duzib168G2008, Duzib170G0129, Duzib177G0038,
Duzib187G2010, Duzib205G0900, Duzib211G0130, Duzib248G0423, Duzib248G1003, Duzib251G0413, Duzib264G0420, Duzib264G1244, Duzib268G0530

MapMan bin: Phytohormone action > auxin
Identifier: 11.2
Parent bin: Phytohormone action
Child terms with annotated genes: Phytohormone action > auxin > biosynthesis (22); Phytohormone action > auxin > perception and signal transduction (82); Phytohormone action > auxin > conjugation and degradation (15); Phytohormone action > auxin > transport (34)
